Organism: Acetobacter syzygii. Proteins placed by automatic annotation (unreviewed entries).

Sub-pathway: FAD from FMN
Step 1 of 1: FAD synthase (EC 2.7.7.2); riboflavin kinase (EC 2.7.1.26). Genes: B9K05_06330 (A0A270BPC4)
  FMN + ATP + H(+) = FAD + diphosphate [RHEA:17237]
  riboflavin + ATP = FMN + ADP + H(+) [RHEA:14357]

Pathway: FAD biosynthesis (cofactor biosynthesis) in Acetobacter syzygii.
